Organism: Halobaculum gomorrense. Proteins placed by automatic annotation (unreviewed entries).

Sub-pathway: L-serine from 3-phospho-D-glycerate
Step 1 of 3: phosphoglycerate dehydrogenase (EC 1.1.1.95). Genes: SAMN05443636_1849 (A0A1M5QCL4)
  (2R)-3-phosphoglycerate + NAD(+) = 3-phosphooxypyruvate + NADH + H(+) [RHEA:12641]

Not placed at a step:
Other members. Genes: SAMN05443636_1848 (A0A1M5QDF2)

Pathway: L-serine biosynthesis (amino-acid biosynthesis) in Halobaculum gomorrense.
